Synthesis and degradation of ketone bodies in unclassified Ruminococcaceae (metagenomic species pangenome msp_1216)
Subsystem of Gut microbiome atlas model msp_1216, a genome-scale metabolic model of unclassified Ruminococcaceae (metagenomic species pangenome msp_1216). It holds 3 reactions.
The model file names no subsystems; reactions are grouped by the subsystem or pathway that their identifiers have in BiGG, VMH, KEGG or MetaCyc, so a group may be only a fragment of its pathway.

1. (S)-3-Hydroxy-3-methylglutaryl-CoA acetoacetate-lyase, EC 4.1.3.4
   HMG-CoA ⇌ Acetyl-CoA + Acetoacetate  (cytosol)

2. Succinyl-CoA:3-oxo-acid CoA-transferase, EC 2.8.3.5
   Succinyl-CoA + Acetoacetate ⇌ Succinate + Acetoacetyl-CoA  (cytosol)

3. (R)-3-Hydroxybutanoate:NAD+ oxidoreductase, EC 1.1.1.30
   NAD + (R)-3-Hydroxybutanoate ⇌ NADH + H+ + Acetoacetate  (cytosol)